Organism: Aestuariirhabdus litorea. Proteins placed by automatic annotation (unreviewed entries).

Sub-pathway: L-histidine from 5-phospho-alpha-D-ribose 1-diphosphate
Step 1 of 9: ATP phosphoribosyltransferase (EC 2.4.2.17). Genes: hisG (D0544_01010, A0A3P3VSF8)
  1-(5-phospho-beta-D-ribosyl)-ATP + diphosphate = 5-phospho-alpha-D-ribose 1-diphosphate + ATP [RHEA:18473]
Step 2 of 9: phosphoribosyl-ATP diphosphatase (EC 3.6.1.31). Genes: hisE (D0544_14970, A0A3P3VNB0)
  1-(5-phospho-beta-D-ribosyl)-ATP + H2O = 1-(5-phospho-beta-D-ribosyl)-5'-AMP + diphosphate + H(+) [RHEA:22828]
Step 3 of 9: phosphoribosyl-AMP cyclohydrolase (EC 3.5.4.19); phosphoribosyl-ATP diphosphatase (EC 3.6.1.31). Genes: hisI (D0544_14975, A0A3P3VLC5)
  1-(5-phospho-beta-D-ribosyl)-5'-AMP + H2O = 1-(5-phospho-beta-D-ribosyl)-5-[(5-phospho-beta-D-ribosylamino)methylideneamino]imidazole-4-carboxamide [RHEA:20049]
  1-(5-phospho-beta-D-ribosyl)-ATP + H2O = 1-(5-phospho-beta-D-ribosyl)-5'-AMP + diphosphate + H(+) [RHEA:22828]
Step 4 of 9: 1-(5-phosphoribosyl)-5-[(5-phosphoribosylamino)methylideneamino]imidazole-4-carboxamide isomerase (EC 5.3.1.16). Genes: hisA (D0544_11105, A0A3P3VI68)
  1-(5-phospho-beta-D-ribosyl)-5-[(5-phospho-beta-D-ribosylamino)methylideneamino]imidazole-4-carboxamide = 5-[(5-phospho-1-deoxy-D-ribulos-1-ylimino)methylamino]-1-(5-phospho-beta-D-ribosyl)imidazole-4-carboxamide [RHEA:15469]
Step 5 of 9: imidazole glycerol-phosphate synthase (EC 4.3.2.10). Genes: hisF (D0544_11100, A0A3P3VKX1)
  5-[(5-phospho-1-deoxy-D-ribulos-1-ylimino)methylamino]-1-(5-phospho-beta-D-ribosyl)imidazole-4-carboxamide + L-glutamine = D-erythro-1-(imidazol-4-yl)glycerol 3-phosphate + 5-amino-1-(5-phospho-beta-D-ribosyl)imidazole-4-carboxamide + L-glutamate + H(+) [RHEA:24793]
Step 5 of 9: imidazole glycerol-phosphate synthase (EC 4.3.2.10); glutaminase (EC 3.5.1.2). Genes: hisH (D0544_11110, A0A3P3VI61)
  5-[(5-phospho-1-deoxy-D-ribulos-1-ylimino)methylamino]-1-(5-phospho-beta-D-ribosyl)imidazole-4-carboxamide + L-glutamine = D-erythro-1-(imidazol-4-yl)glycerol 3-phosphate + 5-amino-1-(5-phospho-beta-D-ribosyl)imidazole-4-carboxamide + L-glutamate + H(+) [RHEA:24793]
  L-glutamine + H2O = L-glutamate + NH4(+) [RHEA:15889]
Step 6 of 9: imidazoleglycerol-phosphate dehydratase (EC 4.2.1.19). Genes: hisB (D0544_11115, A0A3P3VIC8)
  D-erythro-1-(imidazol-4-yl)glycerol 3-phosphate = 3-(imidazol-4-yl)-2-oxopropyl phosphate + H2O [RHEA:11040]
Step 7 of 9: histidinol-phosphate transaminase (EC 2.6.1.9). Genes: hisC (D0544_14125, A0A3P3VJR3)
  L-histidinol phosphate + 2-oxoglutarate = 3-(imidazol-4-yl)-2-oxopropyl phosphate + L-glutamate [RHEA:23744]
Step 9 of 9: histidinol dehydrogenase (EC 1.1.1.23). Genes: hisD (D0544_01015, A0A3P3VMT0)
  L-histidinol + 2 NAD(+) + H2O = L-histidine + 2 NADH + 3 H(+) [RHEA:20641]

Not placed at a step:
Other members. Genes: hisZ (D0544_10505, A0A3P3VHW4)

Pathway: L-histidine biosynthesis (amino-acid biosynthesis) in Aestuariirhabdus litorea.
